Organism: Achromobacter animicus. Proteins placed by automatic annotation (unreviewed entries).

Member: starch synthase (EC 2.4.1.21). Genes: glgA (LMG26690_00525, A0A6S6Z6K6)
  [(1->4)-alpha-D-glucosyl](n) + ADP-alpha-D-glucose = [(1->4)-alpha-D-glucosyl](n+1) + ADP + H(+) [RHEA:18189]
Other members. Genes: glgB_1 (LMG26690_00528, A0A6S6ZBT2)

Pathway: glycogen biosynthesis (glycan biosynthesis) in Achromobacter animicus.
